Cellular processes

Organism: Saccharum spontaneum
Source: Plant Reactome R-SSP-2894886; GO: cellular process (GO:0009987)

Inferred computationally, by protein orthology, from the curated rice pathway; names of forms and residue numbers follow that pathway's proteins.

Child pathways:
- Cell cycle

Genes (sub-pathways included) (110): Sspon.01G0001720-1A, Sspon.01G0001720-2B, Sspon.01G0002200-1A, Sspon.01G0002200-2B, Sspon.01G0002200-3C, Sspon.01G0004180-1A, Sspon.01G0006260-1A, Sspon.01G0006260-1P, Sspon.01G0006260-2P, Sspon.01G0019200-1A, Sspon.01G0019200-1T, Sspon.01G0019200-3C, Sspon.01G0019200-4D, Sspon.01G0019980-1A, Sspon.01G0019980-2B, Sspon.01G0020010-2B, Sspon.01G0027800-2C, Sspon.01G0030130-1A, Sspon.01G0035430-1B, Sspon.01G0035430-1P, Sspon.01G0035430-2C, Sspon.01G0035430-3D, Sspon.01G0046710-1B, Sspon.01G0049740-1P, Sspon.02G0009040-1A, Sspon.02G0012880-1A, Sspon.02G0012880-3D, Sspon.02G0015340-1A, Sspon.02G0015340-2B, Sspon.02G0015340-3C, Sspon.02G0015340-4D, Sspon.02G0018110-1A, Sspon.02G0018110-2B, Sspon.02G0018110-3C, Sspon.02G0028590-2C, Sspon.02G0028880-2C, Sspon.02G0031550-1A, Sspon.02G0031550-2B, Sspon.02G0031550-3C, Sspon.02G0049040-1C, Sspon.02G0049040-2D, Sspon.02G0055420-1D, Sspon.03G0002350-1T, Sspon.03G0002350-2C, Sspon.03G0013580-1A, Sspon.03G0015580-2B, Sspon.03G0023470-1A, Sspon.03G0023470-3C, Sspon.03G0029190-1B, Sspon.04G0001130-3D, Sspon.04G0002410-1A, Sspon.04G0002410-2C, Sspon.04G0002760-2D, Sspon.04G0019830-1A, Sspon.04G0019830-4D, Sspon.04G0021530-1B, Sspon.04G0021530-2C, Sspon.04G0026270-1B, Sspon.04G0028780-1B, Sspon.05G0000540-2D, Sspon.05G0004460-2B, Sspon.05G0005050-1A, Sspon.05G0005050-2B, Sspon.05G0010960-1A, Sspon.05G0010960-3C, Sspon.05G0012920-1A, Sspon.05G0017690-1A, Sspon.05G0017690-2B, Sspon.05G0017690-3C, Sspon.05G0017770-1A, Sspon.05G0017780-2B, Sspon.05G0033520-1C, Sspon.06G0003160-2D, Sspon.06G0004740-4D, Sspon.06G0014090-1A, Sspon.06G0014860-2B, Sspon.06G0015700-2B, Sspon.06G0020140-1B, Sspon.06G0020140-2C, Sspon.06G0021340-1B, Sspon.06G0021340-2C, Sspon.06G0021340-3D, Sspon.06G0026200-1B, Sspon.06G0033040-1D, Sspon.07G0005770-1A, Sspon.07G0006640-1A, Sspon.07G0006640-2B, Sspon.07G0008640-3D, Sspon.07G0009750-1A, Sspon.07G0009750-2D, Sspon.07G0010760-1A, Sspon.07G0010760-2B, Sspon.07G0010760-3C, Sspon.07G0013500-2D, Sspon.07G0018820-1A, Sspon.07G0018820-2B, Sspon.07G0018820-3C, Sspon.07G0019490-1A, Sspon.07G0020910-1A, Sspon.07G0022340-1B, Sspon.07G0022340-2D, Sspon.07G0026540-1P, Sspon.07G0028550-1P, Sspon.08G0010700-1A, Sspon.08G0010700-1P, Sspon.08G0010700-2B, Sspon.08G0012700-2B, Sspon.08G0012700-4D, Sspon.08G0015060-1A, Sspon.08G0015060-2B